Pathway: Hedgehog signaling pathway - fly - Danaus plexippus (monarch butterfly)
KEGG pathway dpl04341
Organism: Danaus plexippus (monarch butterfly) (Eukaryotes > Animals > Insects > Lepidoptera)
Genes are placed on KEGG's reference pathway by orthology. The organism may not use every step.
Class: Environmental Information Processing > Signal transduction

Interactions and regulation (reference wiring, genes placed by orthology)
- KGM_202059 [HH] activates KGM_215640 [PTCH1] by binding.
- KGM_204620 [SUFU] binds KGM_216199 [CI].
- KGM_214071 [COS2] binds KGM_216199 [CI], KGM_213006 [FU], KGM_207641 [PKA]/KGM_211896 [PKA]/KGM_213835 [PKA] and KGM_200797 [CSNK1A]/KGM_215239 [CSNK1G]/KGM_200370 [CSNK1E].
- KGM_200797 [CSNK1A]/KGM_215239 [CSNK1G]/KGM_200370 [CSNK1E] activates KGM_216199 [CI] by phosphorylation.
- KGM_207641 [PKA]/KGM_211896 [PKA]/KGM_213835 [PKA] activates KGM_216199 [CI] by phosphorylation.
- KGM_203241 [SMURF] activates KGM_215640 [PTCH1].
- KGM_213006 [FU] inhibits KGM_204620 [SUFU].
- KGM_213006 [FU] activates KGM_214071 [COS2] and KGM_216199 [CI] by phosphorylation.
- KGM_204620 [SUFU] inhibits KGM_216199 [CI].
- The complex of KGM_201583 [FBXW1_11] + KGM_211966 [SKP1] + KGM_211860 [RBX1] ubiquitinates KGM_216199 [CI].
- KGM_216199 [CI] represses expression of KGM_201231 [SPOP]/KGM_208783 [SPOP]/KGM_208834 [SPOP], KGM_215640 [PTCH1], KGM_214072 [BMP4] and KGM_212467 [EN].
- The complex of KGM_215829B [CUL3] + KGM_201231 [SPOP]/KGM_208783 [SPOP]/KGM_208834 [SPOP] ubiquitinates KGM_216199 [CI].
- KGM_216199 [CI] induces expression of KGM_201231 [SPOP]/KGM_208783 [SPOP]/KGM_208834 [SPOP], KGM_215640 [PTCH1], KGM_214072 [BMP4] and KGM_212467 [EN].

Genes
- KGM_215640: putative hedgehog receptor [K06225]
- KGM_214071: Kinesin protein costa [K06227]
- KGM_213006: Serine/threonine-protein kinase 36 [K06228; EC 2.7.11.1]
- KGM_207641: putative cAMP-dependent protein kinase catalytic subunit [K04345; EC 2.7.11.11]
- KGM_211896: putative cAMP-dependent protein kinase catalytic subunit [K04345; EC 2.7.11.11]
- KGM_213835: cAMP-dependent protein kinase C1 [K04345; EC 2.7.11.11]
- KGM_200797: casein kinase 1 alpha [K08957; EC 2.7.11.1]
- KGM_215239: Casein kinase 1 isoform gamma-3 [K08958; EC 2.7.11.1]
- KGM_200370: double-time [K08960; EC 2.7.11.1]
- KGM_216199: cubitus interruptus [K16799]
- KGM_204620: putative suppressor of fused [K06229]
- KGM_201583: Slimb [K03362]
- KGM_211966: S-phase kinase-associated protein [K03094]
- KGM_211860: ring box protein [K03868; EC 2.3.2.32]
- KGM_201231: speckle-type poz protein [K10523]
- KGM_208783: TDPOZ-T2 protein [K10523]
- KGM_208834: hypothetical protein [K10523]
- KGM_214072: decapentaplegic precursor [K04662]
- KGM_212467: invected [K09319]
- KGM_202059: hedgehog protein [K06224]
- KGM_210037: hypothetical protein [K24680]
- KGM_203241: E3 ubiquitin-protein ligase SMURF2 [K04678; EC 2.3.2.26]
- KGM_215829B: Cullin-3 [K03869]
